ecYeastGEM (ecModels, model): Reactions with no subsystem (part 10 of 23)
Organism: Saccharomyces cerevisiae S288C
4361 reactions and 1138 genes.

1820. inositolphosphotransferase (PI (1-18:0, 2-16:1) MIPC-C (C24)) (No1) (r_3398No1)
   mannosylinositol phosphorylceramide C (C24) [Golgi] + 1-phosphatidyl-1D-myo-inositol (1-18:0, 2-16:1) [Golgi membrane] + 2.8144e-07 prot_P38954 [cytoplasm] => inositol phosphomannosylinositol phosphoceramide C (C24) [Golgi] + diglyceride (1-18:0, 2-16:1) [Golgi membrane]
   Genes: IPT1 [YDR072C]

1821. inositolphosphotransferase (PI (1-18:1, 2-16:1) MIPC-C (C24)) (No1) (r_3399No1)
   mannosylinositol phosphorylceramide C (C24) [Golgi] + 1-phosphatidyl-1D-myo-inositol (1-18:1, 2-16:1) [Golgi membrane] + 2.8144e-07 prot_P38954 [cytoplasm] => inositol phosphomannosylinositol phosphoceramide C (C24) [Golgi] + diglyceride (1-18:1, 2-16:1) [Golgi membrane]
   Genes: IPT1 [YDR072C]

1822. inositolphosphotransferase (PI (1-16:0, 2-18:1) MIPC-C (C24)) (No1) (r_3400No1)
   mannosylinositol phosphorylceramide C (C24) [Golgi] + 1-phosphatidyl-1D-myo-inositol (1-16:0, 2-18:1) [Golgi membrane] + 2.8144e-07 prot_P38954 [cytoplasm] => inositol phosphomannosylinositol phosphoceramide C (C24) [Golgi] + diglyceride (1-16:0, 2-18:1) [Golgi membrane]
   Genes: IPT1 [YDR072C]

1823. inositolphosphotransferase (PI (1-16:1, 2-18:1) MIPC-C (C24)) (No1) (r_3401No1)
   mannosylinositol phosphorylceramide C (C24) [Golgi] + 1-phosphatidyl-1D-myo-inositol (1-16:1, 2-18:1) [Golgi membrane] + 2.8144e-07 prot_P38954 [cytoplasm] => inositol phosphomannosylinositol phosphoceramide C (C24) [Golgi] + diglyceride (1-16:1, 2-18:1) [Golgi membrane]
   Genes: IPT1 [YDR072C]

1824. inositolphosphotransferase (PI (1-18:0, 2-18:1) MIPC-C (C24)) (No1) (r_3402No1)
   mannosylinositol phosphorylceramide C (C24) [Golgi] + 1-phosphatidyl-1D-myo-inositol (1-18:0, 2-18:1) [Golgi membrane] + 2.8144e-07 prot_P38954 [cytoplasm] => inositol phosphomannosylinositol phosphoceramide C (C24) [Golgi] + diglyceride (1-18:0, 2-18:1) [Golgi membrane]
   Genes: IPT1 [YDR072C]

1825. inositolphosphotransferase (PI (1-18:1, 2-18:1) MIPC-C (C24)) (No1) (r_3403No1)
   mannosylinositol phosphorylceramide C (C24) [Golgi] + 1-phosphatidyl-1D-myo-inositol (1-18:1, 2-18:1) [Golgi membrane] + 2.8144e-07 prot_P38954 [cytoplasm] => inositol phosphomannosylinositol phosphoceramide C (C24) [Golgi] + diglyceride (1-18:1, 2-18:1) [Golgi membrane]
   Genes: IPT1 [YDR072C]

1826. MIPC synthase (No2) (r_0753No2)
   3.9179e-06 prot_P35206 [cytoplasm] + 3.9179e-06 prot_P33300 [cytoplasm] + pmet_r_0753 [Golgi] => GDP [Golgi] + H+ [Golgi] + mannosylinositol phosphorylceramide C (C24) [Golgi]
   Genes: CSG2 [YBR036C] and SUR1 [YPL057C]

1827. MIPC synthase (arm) (arm_r_0754)
   GDP-alpha-D-mannose + inositol-P-ceramide C (C26) => pmet_r_0754  (Golgi)
   Genes: (CSG2 [YBR036C] and CSH1 [YBR161W]) or (CSG2 [YBR036C] and SUR1 [YPL057C])

1828. MIPC synthase (No1) (r_0754No1)
   0.0029869 prot_P35206 [cytoplasm] + 0.0029869 prot_P38287 [cytoplasm] + pmet_r_0754 [Golgi] => GDP [Golgi] + H+ [Golgi] + mannosylinositol phosphorylceramide C (C26) [Golgi]
   Genes: CSG2 [YBR036C] and CSH1 [YBR161W]

1829. mannosylinositol phosphorylceramide C (C26) [Golgi] SLIME rxn (r_1512)
   mannosylinositol phosphorylceramide C (C26) [Golgi] => 1.11646 mannosylinositol phosphorylceramide backbone [Golgi] + 0.284483 C18:0 chain [cytoplasm] + 0.396698 C26:0 chain [cytoplasm]
   Note: NOTES: pseudo-reaction part of the SLIMEr formalism (PR #112); units in mg/gDWh

1830. MIPC transport (r_1945)
   mannosylinositol phosphorylceramide C (C26) [Golgi] => mannosylinositol phosphorylceramide C (C26) [endoplasmic reticulum]

1831. MIPC transport (reversible) (r_1945_REV)
   mannosylinositol phosphorylceramide C (C26) [endoplasmic reticulum] => mannosylinositol phosphorylceramide C (C26) [Golgi]

1832. inositolphosphotransferase (PI (1-16:0, 2-16:1) MIPC-C (C26)) (No1) (r_3404No1)
   mannosylinositol phosphorylceramide C (C26) [Golgi] + 1-phosphatidyl-1D-myo-inositol (1-16:0, 2-16:1) [Golgi membrane] + 2.8144e-07 prot_P38954 [cytoplasm] => inositol phosphomannosylinositol phosphoceramide C (C26) [Golgi] + diglyceride (1-16:0, 2-16:1) [Golgi membrane]
   Genes: IPT1 [YDR072C]

1833. inositol phosphomannosylinositol phosphoceramide C (C26) [Golgi] SLIME rxn (r_1486)
   inositol phosphomannosylinositol phosphoceramide C (C26) [Golgi] => 1.35858 inositol phosphomannosylinositol phosphoceramide backbone [Golgi] + 0.284483 C18:0 chain [cytoplasm] + 0.396698 C26:0 chain [cytoplasm]
   Note: NOTES: pseudo-reaction part of the SLIMEr formalism (PR #112); units in mg/gDWh

1834. M(IP)2C transport (r_1928)
   inositol phosphomannosylinositol phosphoceramide C (C26) [Golgi] => inositol phosphomannosylinositol phosphoceramide C (C26) [endoplasmic reticulum]

1835. M(IP)2C transport (reversible) (r_1928_REV)
   inositol phosphomannosylinositol phosphoceramide C (C26) [endoplasmic reticulum] => inositol phosphomannosylinositol phosphoceramide C (C26) [Golgi]

1836. inositolphosphotransferase (PI (1-16:1, 2-16:1) MIPC-C (C26)) (No1) (r_3405No1)
   mannosylinositol phosphorylceramide C (C26) [Golgi] + 1-phosphatidyl-1D-myo-inositol (1-16:1, 2-16:1) [Golgi membrane] + 2.8144e-07 prot_P38954 [cytoplasm] => inositol phosphomannosylinositol phosphoceramide C (C26) [Golgi] + diglyceride (1-16:1, 2-16:1) [Golgi membrane]
   Genes: IPT1 [YDR072C]

1837. inositolphosphotransferase (PI (1-18:0, 2-16:1) MIPC-C (C26)) (No1) (r_3406No1)
   mannosylinositol phosphorylceramide C (C26) [Golgi] + 1-phosphatidyl-1D-myo-inositol (1-18:0, 2-16:1) [Golgi membrane] + 2.8144e-07 prot_P38954 [cytoplasm] => inositol phosphomannosylinositol phosphoceramide C (C26) [Golgi] + diglyceride (1-18:0, 2-16:1) [Golgi membrane]
   Genes: IPT1 [YDR072C]

1838. inositolphosphotransferase (PI (1-18:1, 2-16:1) MIPC-C (C26)) (No1) (r_3407No1)
   mannosylinositol phosphorylceramide C (C26) [Golgi] + 1-phosphatidyl-1D-myo-inositol (1-18:1, 2-16:1) [Golgi membrane] + 2.8144e-07 prot_P38954 [cytoplasm] => inositol phosphomannosylinositol phosphoceramide C (C26) [Golgi] + diglyceride (1-18:1, 2-16:1) [Golgi membrane]
   Genes: IPT1 [YDR072C]

1839. inositolphosphotransferase (PI (1-16:0, 2-18:1) MIPC-C (C26)) (No1) (r_3408No1)
   mannosylinositol phosphorylceramide C (C26) [Golgi] + 1-phosphatidyl-1D-myo-inositol (1-16:0, 2-18:1) [Golgi membrane] + 2.8144e-07 prot_P38954 [cytoplasm] => inositol phosphomannosylinositol phosphoceramide C (C26) [Golgi] + diglyceride (1-16:0, 2-18:1) [Golgi membrane]
   Genes: IPT1 [YDR072C]

1840. inositolphosphotransferase (PI (1-16:1, 2-18:1) MIPC-C (C26)) (No1) (r_3409No1)
   mannosylinositol phosphorylceramide C (C26) [Golgi] + 1-phosphatidyl-1D-myo-inositol (1-16:1, 2-18:1) [Golgi membrane] + 2.8144e-07 prot_P38954 [cytoplasm] => inositol phosphomannosylinositol phosphoceramide C (C26) [Golgi] + diglyceride (1-16:1, 2-18:1) [Golgi membrane]
   Genes: IPT1 [YDR072C]

1841. inositolphosphotransferase (PI (1-18:0, 2-18:1) MIPC-C (C26)) (No1) (r_3410No1)
   mannosylinositol phosphorylceramide C (C26) [Golgi] + 1-phosphatidyl-1D-myo-inositol (1-18:0, 2-18:1) [Golgi membrane] + 2.8144e-07 prot_P38954 [cytoplasm] => inositol phosphomannosylinositol phosphoceramide C (C26) [Golgi] + diglyceride (1-18:0, 2-18:1) [Golgi membrane]
   Genes: IPT1 [YDR072C]

1842. inositolphosphotransferase (PI (1-18:1, 2-18:1) MIPC-C (C26)) (No1) (r_3411No1)
   mannosylinositol phosphorylceramide C (C26) [Golgi] + 1-phosphatidyl-1D-myo-inositol (1-18:1, 2-18:1) [Golgi membrane] + 2.8144e-07 prot_P38954 [cytoplasm] => inositol phosphomannosylinositol phosphoceramide C (C26) [Golgi] + diglyceride (1-18:1, 2-18:1) [Golgi membrane]
   Genes: IPT1 [YDR072C]

1843. MIPC synthase (No2) (r_0754No2)
   3.9179e-06 prot_P35206 [cytoplasm] + 3.9179e-06 prot_P33300 [cytoplasm] + pmet_r_0754 [Golgi] => GDP [Golgi] + H+ [Golgi] + mannosylinositol phosphorylceramide C (C26) [Golgi]
   Genes: CSG2 [YBR036C] and SUR1 [YPL057C]

1844. MIPC synthase (arm) (arm_r_0755)
   GDP-alpha-D-mannose + inositol-P-ceramide D (C24) => pmet_r_0755  (Golgi)
   Genes: (CSG2 [YBR036C] and CSH1 [YBR161W]) or (CSG2 [YBR036C] and SUR1 [YPL057C])

1845. MIPC synthase (No1) (r_0755No1)
   0.0029869 prot_P35206 [cytoplasm] + 0.0029869 prot_P38287 [cytoplasm] + pmet_r_0755 [Golgi] => GDP [Golgi] + H+ [Golgi] + mannosylinositol phosphorylceramide D (C24) [Golgi]
   Genes: CSG2 [YBR036C] and CSH1 [YBR161W]

1846. mannosylinositol phosphorylceramide D (C24) [Golgi] SLIME rxn (r_1517)
   mannosylinositol phosphorylceramide D (C24) [Golgi] => 1.1044 mannosylinositol phosphorylceramide backbone [Golgi] + 0.284483 C18:0 chain [cytoplasm] + 0.368644 C24:0 chain [cytoplasm]
   Note: NOTES: pseudo-reaction part of the SLIMEr formalism (PR #112); units in mg/gDWh

1847. MIPC transport (r_1941)
   mannosylinositol phosphorylceramide D (C24) [Golgi] => mannosylinositol phosphorylceramide D (C24) [endoplasmic reticulum]

1848. MIPC transport (reversible) (r_1941_REV)
   mannosylinositol phosphorylceramide D (C24) [endoplasmic reticulum] => mannosylinositol phosphorylceramide D (C24) [Golgi]

1849. inositolphosphotransferase (PI (1-16:0, 2-16:1) MIPC-D (C24)) (No1) (r_3412No1)
   mannosylinositol phosphorylceramide D (C24) [Golgi] + 1-phosphatidyl-1D-myo-inositol (1-16:0, 2-16:1) [Golgi membrane] + 2.8144e-07 prot_P38954 [cytoplasm] => inositol phosphomannosylinositol phosphoceramide D (C24) [Golgi] + diglyceride (1-16:0, 2-16:1) [Golgi membrane]
   Genes: IPT1 [YDR072C]

1850. inositol phosphomannosylinositol phosphoceramide D (C24) [Golgi] SLIME rxn (r_1487)
   inositol phosphomannosylinositol phosphoceramide D (C24) [Golgi] => 1.34653 inositol phosphomannosylinositol phosphoceramide backbone [Golgi] + 0.284483 C18:0 chain [cytoplasm] + 0.368644 C24:0 chain [cytoplasm]
   Note: NOTES: pseudo-reaction part of the SLIMEr formalism (PR #112); units in mg/gDWh

1851. M(IP)2C transport (r_1924)
   inositol phosphomannosylinositol phosphoceramide D (C24) [Golgi] => inositol phosphomannosylinositol phosphoceramide D (C24) [endoplasmic reticulum]

1852. M(IP)2C transport (reversible) (r_1924_REV)
   inositol phosphomannosylinositol phosphoceramide D (C24) [endoplasmic reticulum] => inositol phosphomannosylinositol phosphoceramide D (C24) [Golgi]

1853. inositolphosphotransferase (PI (1-16:1, 2-16:1) MIPC-D (C24)) (No1) (r_3413No1)
   mannosylinositol phosphorylceramide D (C24) [Golgi] + 1-phosphatidyl-1D-myo-inositol (1-16:1, 2-16:1) [Golgi membrane] + 2.8144e-07 prot_P38954 [cytoplasm] => inositol phosphomannosylinositol phosphoceramide D (C24) [Golgi] + diglyceride (1-16:1, 2-16:1) [Golgi membrane]
   Genes: IPT1 [YDR072C]

1854. inositolphosphotransferase (PI (1-18:0, 2-16:1) MIPC-D (C24)) (No1) (r_3414No1)
   mannosylinositol phosphorylceramide D (C24) [Golgi] + 1-phosphatidyl-1D-myo-inositol (1-18:0, 2-16:1) [Golgi membrane] + 2.8144e-07 prot_P38954 [cytoplasm] => inositol phosphomannosylinositol phosphoceramide D (C24) [Golgi] + diglyceride (1-18:0, 2-16:1) [Golgi membrane]
   Genes: IPT1 [YDR072C]

1855. inositolphosphotransferase (PI (1-18:1, 2-16:1) MIPC-D (C24)) (No1) (r_3415No1)
   mannosylinositol phosphorylceramide D (C24) [Golgi] + 1-phosphatidyl-1D-myo-inositol (1-18:1, 2-16:1) [Golgi membrane] + 2.8144e-07 prot_P38954 [cytoplasm] => inositol phosphomannosylinositol phosphoceramide D (C24) [Golgi] + diglyceride (1-18:1, 2-16:1) [Golgi membrane]
   Genes: IPT1 [YDR072C]

1856. inositolphosphotransferase (PI (1-16:0, 2-18:1) MIPC-D (C24)) (No1) (r_3416No1)
   mannosylinositol phosphorylceramide D (C24) [Golgi] + 1-phosphatidyl-1D-myo-inositol (1-16:0, 2-18:1) [Golgi membrane] + 2.8144e-07 prot_P38954 [cytoplasm] => inositol phosphomannosylinositol phosphoceramide D (C24) [Golgi] + diglyceride (1-16:0, 2-18:1) [Golgi membrane]
   Genes: IPT1 [YDR072C]

1857. inositolphosphotransferase (PI (1-16:1, 2-18:1) MIPC-D (C24)) (No1) (r_3417No1)
   mannosylinositol phosphorylceramide D (C24) [Golgi] + 1-phosphatidyl-1D-myo-inositol (1-16:1, 2-18:1) [Golgi membrane] + 2.8144e-07 prot_P38954 [cytoplasm] => inositol phosphomannosylinositol phosphoceramide D (C24) [Golgi] + diglyceride (1-16:1, 2-18:1) [Golgi membrane]
   Genes: IPT1 [YDR072C]

1858. inositolphosphotransferase (PI (1-18:0, 2-18:1) MIPC-D (C24)) (No1) (r_3418No1)
   mannosylinositol phosphorylceramide D (C24) [Golgi] + 1-phosphatidyl-1D-myo-inositol (1-18:0, 2-18:1) [Golgi membrane] + 2.8144e-07 prot_P38954 [cytoplasm] => inositol phosphomannosylinositol phosphoceramide D (C24) [Golgi] + diglyceride (1-18:0, 2-18:1) [Golgi membrane]
   Genes: IPT1 [YDR072C]

1859. inositolphosphotransferase (PI (1-18:1, 2-18:1) MIPC-D (C24)) (No1) (r_3419No1)
   mannosylinositol phosphorylceramide D (C24) [Golgi] + 1-phosphatidyl-1D-myo-inositol (1-18:1, 2-18:1) [Golgi membrane] + 2.8144e-07 prot_P38954 [cytoplasm] => inositol phosphomannosylinositol phosphoceramide D (C24) [Golgi] + diglyceride (1-18:1, 2-18:1) [Golgi membrane]
   Genes: IPT1 [YDR072C]

1860. MIPC synthase (No2) (r_0755No2)
   3.9179e-06 prot_P35206 [cytoplasm] + 3.9179e-06 prot_P33300 [cytoplasm] + pmet_r_0755 [Golgi] => GDP [Golgi] + H+ [Golgi] + mannosylinositol phosphorylceramide D (C24) [Golgi]
   Genes: CSG2 [YBR036C] and SUR1 [YPL057C]

1861. MIPC synthase (arm) (arm_r_0756)
   GDP-alpha-D-mannose + inositol-P-ceramide D (C26) => pmet_r_0756  (Golgi)
   Genes: (CSG2 [YBR036C] and CSH1 [YBR161W]) or (CSG2 [YBR036C] and SUR1 [YPL057C])

1862. MIPC synthase (No1) (r_0756No1)
   0.0029869 prot_P35206 [cytoplasm] + 0.0029869 prot_P38287 [cytoplasm] + pmet_r_0756 [Golgi] => GDP [Golgi] + H+ [Golgi] + mannosylinositol phosphorylceramide D (C26) [Golgi]
   Genes: CSG2 [YBR036C] and CSH1 [YBR161W]

1863. mannosylinositol phosphorylceramide D (C26) [Golgi] SLIME rxn (r_1518)
   mannosylinositol phosphorylceramide D (C26) [Golgi] => 1.13246 mannosylinositol phosphorylceramide backbone [Golgi] + 0.284483 C18:0 chain [cytoplasm] + 0.396698 C26:0 chain [cytoplasm]
   Note: NOTES: pseudo-reaction part of the SLIMEr formalism (PR #112); units in mg/gDWh

1864. MIPC transport (r_1946)
   mannosylinositol phosphorylceramide D (C26) [Golgi] => mannosylinositol phosphorylceramide D (C26) [endoplasmic reticulum]

1865. MIPC transport (reversible) (r_1946_REV)
   mannosylinositol phosphorylceramide D (C26) [endoplasmic reticulum] => mannosylinositol phosphorylceramide D (C26) [Golgi]

1866. inositolphosphotransferase (PI (1-16:0, 2-16:1) MIPC-D (C26)) (No1) (r_3420No1)
   mannosylinositol phosphorylceramide D (C26) [Golgi] + 1-phosphatidyl-1D-myo-inositol (1-16:0, 2-16:1) [Golgi membrane] + 2.8144e-07 prot_P38954 [cytoplasm] => inositol phosphomannosylinositol phosphoceramide D (C26) [Golgi] + diglyceride (1-16:0, 2-16:1) [Golgi membrane]
   Genes: IPT1 [YDR072C]

1867. inositol phosphomannosylinositol phosphoceramide D (C26) [Golgi] SLIME rxn (r_1488)
   inositol phosphomannosylinositol phosphoceramide D (C26) [Golgi] => 1.37458 inositol phosphomannosylinositol phosphoceramide backbone [Golgi] + 0.284483 C18:0 chain [cytoplasm] + 0.396698 C26:0 chain [cytoplasm]
   Note: NOTES: pseudo-reaction part of the SLIMEr formalism (PR #112); units in mg/gDWh

1868. M(IP)2C transport (r_1929)
   inositol phosphomannosylinositol phosphoceramide D (C26) [Golgi] => inositol phosphomannosylinositol phosphoceramide D (C26) [endoplasmic reticulum]

1869. M(IP)2C transport (reversible) (r_1929_REV)
   inositol phosphomannosylinositol phosphoceramide D (C26) [endoplasmic reticulum] => inositol phosphomannosylinositol phosphoceramide D (C26) [Golgi]

1870. inositolphosphotransferase (PI (1-16:1, 2-16:1) MIPC-D (C26)) (No1) (r_3421No1)
   mannosylinositol phosphorylceramide D (C26) [Golgi] + 1-phosphatidyl-1D-myo-inositol (1-16:1, 2-16:1) [Golgi membrane] + 2.8144e-07 prot_P38954 [cytoplasm] => inositol phosphomannosylinositol phosphoceramide D (C26) [Golgi] + diglyceride (1-16:1, 2-16:1) [Golgi membrane]
   Genes: IPT1 [YDR072C]

1871. inositolphosphotransferase (PI (1-18:0, 2-16:1) MIPC-D (C26)) (No1) (r_3422No1)
   mannosylinositol phosphorylceramide D (C26) [Golgi] + 1-phosphatidyl-1D-myo-inositol (1-18:0, 2-16:1) [Golgi membrane] + 2.8144e-07 prot_P38954 [cytoplasm] => inositol phosphomannosylinositol phosphoceramide D (C26) [Golgi] + diglyceride (1-18:0, 2-16:1) [Golgi membrane]
   Genes: IPT1 [YDR072C]

1872. inositolphosphotransferase (PI (1-18:1, 2-16:1) MIPC-D (C26)) (No1) (r_3423No1)
   mannosylinositol phosphorylceramide D (C26) [Golgi] + 1-phosphatidyl-1D-myo-inositol (1-18:1, 2-16:1) [Golgi membrane] + 2.8144e-07 prot_P38954 [cytoplasm] => inositol phosphomannosylinositol phosphoceramide D (C26) [Golgi] + diglyceride (1-18:1, 2-16:1) [Golgi membrane]
   Genes: IPT1 [YDR072C]

1873. inositolphosphotransferase (PI (1-16:0, 2-18:1) MIPC-D (C26)) (No1) (r_3424No1)
   mannosylinositol phosphorylceramide D (C26) [Golgi] + 1-phosphatidyl-1D-myo-inositol (1-16:0, 2-18:1) [Golgi membrane] + 2.8144e-07 prot_P38954 [cytoplasm] => inositol phosphomannosylinositol phosphoceramide D (C26) [Golgi] + diglyceride (1-16:0, 2-18:1) [Golgi membrane]
   Genes: IPT1 [YDR072C]

1874. inositolphosphotransferase (PI (1-16:1, 2-18:1) MIPC-D (C26)) (No1) (r_3425No1)
   mannosylinositol phosphorylceramide D (C26) [Golgi] + 1-phosphatidyl-1D-myo-inositol (1-16:1, 2-18:1) [Golgi membrane] + 2.8144e-07 prot_P38954 [cytoplasm] => inositol phosphomannosylinositol phosphoceramide D (C26) [Golgi] + diglyceride (1-16:1, 2-18:1) [Golgi membrane]
   Genes: IPT1 [YDR072C]

1875. inositolphosphotransferase (PI (1-18:0, 2-18:1) MIPC-D (C26)) (No1) (r_3426No1)
   mannosylinositol phosphorylceramide D (C26) [Golgi] + 1-phosphatidyl-1D-myo-inositol (1-18:0, 2-18:1) [Golgi membrane] + 2.8144e-07 prot_P38954 [cytoplasm] => inositol phosphomannosylinositol phosphoceramide D (C26) [Golgi] + diglyceride (1-18:0, 2-18:1) [Golgi membrane]
   Genes: IPT1 [YDR072C]

1876. inositolphosphotransferase (PI (1-18:1, 2-18:1) MIPC-D (C26)) (No1) (r_3427No1)
   mannosylinositol phosphorylceramide D (C26) [Golgi] + 1-phosphatidyl-1D-myo-inositol (1-18:1, 2-18:1) [Golgi membrane] + 2.8144e-07 prot_P38954 [cytoplasm] => inositol phosphomannosylinositol phosphoceramide D (C26) [Golgi] + diglyceride (1-18:1, 2-18:1) [Golgi membrane]
   Genes: IPT1 [YDR072C]

1877. MIPC synthase (No2) (r_0756No2)
   3.9179e-06 prot_P35206 [cytoplasm] + 3.9179e-06 prot_P33300 [cytoplasm] + pmet_r_0756 [Golgi] => GDP [Golgi] + H+ [Golgi] + mannosylinositol phosphorylceramide D (C26) [Golgi]
   Genes: CSG2 [YBR036C] and SUR1 [YPL057C]

1878. prot_P32622_exchange
   => prot_P32622  (cytoplasm)
   Genes: YEF1 [YEL041W]

1879. prot_P32626_exchange
   => prot_P32626  (cytoplasm)
   Genes: UTR4 [YEL038W]

1880. prot_P32642_exchange
   => prot_P32642  (cytoplasm)
   Genes: GRX4 [YER174C]

1881. prot_P32643_exchange
   => prot_P32643  (cytoplasm)
   Genes: TMT1 [YER175C]

1882. prot_P32656_exchange
   => prot_P32656  (cytoplasm)
   Genes: GCG1 [YER163C]

1883. prot_P32771_exchange
   => prot_P32771  (cytoplasm)
   Genes: SFA1 [YDL168W]

1884. prot_P32784_exchange
   => prot_P32784  (cytoplasm)
   Genes: SCT1 [YBL011W]

1885. prot_P32785_exchange
   => prot_P32785  (cytoplasm)
   Genes: FMT1 [YBL013W]

1886. prot_P32791_exchange
   => prot_P32791  (cytoplasm)
   Genes: FRE1 [YLR214W]

1887. prot_P32796_exchange
   => prot_P32796  (cytoplasm)
   Genes: CAT2 [YML042W]

1888. prot_P32799_exchange
   => prot_P32799  (cytoplasm)
   Genes: COX13 [YGL191W]

1889. prot_P32842_exchange
   => prot_P32842  (cytoplasm)
   Genes: VMA11 [YPL234C]

1890. prot_P32861_exchange
   => prot_P32861  (cytoplasm)
   Genes: UGP1 [YKL035W]

1891. prot_P32874_exchange
   => prot_P32874  (cytoplasm)
   Genes: HFA1 [YMR207C]

1892. prot_P32875_exchange
   => prot_P32875  (cytoplasm)
   Genes: LIP5 [YOR196C]

1893. prot_P32891_exchange
   => prot_P32891  (cytoplasm)
   Genes: DLD1 [YDL174C]

1894. prot_P32895_exchange
   => prot_P32895  (cytoplasm)
   Genes: PRS1 [YKL181W]

1895. prot_P32903_exchange
   => prot_P32903  (cytoplasm)
   Genes: PMP1 [YCR024C-A]

1896. prot_P32906_exchange
   => prot_P32906  (cytoplasm)
   Genes: MNS1 [YJR131W]

1897. prot_P33300_exchange
   => prot_P33300  (cytoplasm)
   Genes: SUR1 [YPL057C]

1898. prot_P33312_exchange
   => prot_P33312  (cytoplasm)
   Genes: RIB7 [YBR153W]

1899. prot_P33315_exchange
   => prot_P33315  (cytoplasm)
   Genes: TKL2 [YBR117C]

1900. prot_P33317_exchange
   => prot_P33317  (cytoplasm)
   Genes: DUT1 [YBR252W]

1901. prot_P33327_exchange
   => prot_P33327  (cytoplasm)
   Genes: GDH2 [YDL215C]

1902. prot_P33330_exchange
   => prot_P33330  (cytoplasm)
   Genes: SER1 [YOR184W]

1903. prot_P33333_exchange
   => prot_P33333  (cytoplasm)
   Genes: SLC1 [YDL052C]

1904. prot_P33401_exchange
   => prot_P33401  (cytoplasm)
   Genes: PGM1 [YKL127W]

1905. prot_P33412_exchange
   => prot_P33412  (cytoplasm)
   Genes: ECT1 [YGR007W]

1906. prot_P33421_exchange
   => prot_P33421  (cytoplasm)
   Genes: SDH3 [YKL141W]

1907. prot_P33550_exchange
   => prot_P33550  (cytoplasm)
   Genes: KTR2 [YKR061W]

1908. prot_P33734_exchange
   => prot_P33734  (cytoplasm)
   Genes: HIS7 [YBR248C]

1909. prot_P33751_exchange
   => prot_P33751  (cytoplasm)
   Genes: PAD1 [YDR538W]

1910. 3-hexaprenyl-4-hydroxy-5-methoxybenzoate decarboxylase (No1) (r_0044No1)
   3-hexaprenyl-4-hydroxy-5-methoxybenzoic acid [mitochondrion] + H+ [mitochondrion] + 0.0001292 prot_P33751 [cytoplasm] + 0.0001292 prot_Q03034 [cytoplasm] => 2-hexaprenyl-6-methoxyphenol [mitochondrion] + CO2 [mitochondrion]
   Genes: PAD1 [YDR538W] and FDC1 [YDR539W]

1911. prot_P33775_exchange
   => prot_P33775  (cytoplasm)
   Genes: PMT1 [YDL095W]

1912. prot_P33893_exchange
   => prot_P33893  (cytoplasm)
   Genes: PET112 [YBL080C]

1913. prot_P34163_exchange
   => prot_P34163  (cytoplasm)
   Genes: TGL1 [YKL140W]

1914. prot_P34227_exchange
   => prot_P34227  (cytoplasm)
   Genes: PRX1 [YBL064C]

1915. prot_P34756_exchange
   => prot_P34756  (cytoplasm)
   Genes: FAB1 [YFR019W]

1916. prot_P35172_exchange
   => prot_P35172  (cytoplasm)
   Genes: NTH2 [YBR001C]

1917. prot_P35196_exchange
   => prot_P35196  (cytoplasm)
   Genes: RER2 [YBR002C]

1918. prot_P35202_exchange
   => prot_P35202  (cytoplasm)
   Genes: THI80 [YOR143C]

1919. prot_P35206_exchange
   => prot_P35206  (cytoplasm)
   Genes: CSG2 [YBR036C]

1920. prot_P35497_exchange
   => prot_P35497  (cytoplasm)
   Genes: SOR1 [YJR159W]

1921. prot_P35731_exchange
   => prot_P35731  (cytoplasm)
   Genes: OAR1 [YKL055C]

1922. prot_P35842_exchange
   => prot_P35842  (cytoplasm)
   Genes: PHO11 [YAR071W]

1923. prot_P36001_exchange
   => prot_P36001  (cytoplasm)
   Genes: RMA1 [YKL132C]

1924. prot_P36007_exchange
   => prot_P36007  (cytoplasm)
   Genes: SRY1 [YKL218C]

1925. prot_P36010_exchange
   => prot_P36010  (cytoplasm)
   Genes: YNK1 [YKL067W]

1926. prot_P36013_exchange
   => prot_P36013  (cytoplasm)
   Genes: MAE1 [YKL029C]

1927. prot_P36014_exchange
   => prot_P36014  (cytoplasm)
   Genes: GPX1 [YKL026C]

1928. prot_P36024_exchange
   => prot_P36024  (cytoplasm)
   Genes: SIS2 [YKR072C]

1929. prot_P36033_exchange
   => prot_P36033  (cytoplasm)
   Genes: FRE2 [YKL220C]

1930. prot_P36051_exchange
   => prot_P36051  (cytoplasm)
   Genes: MCD4 [YKL165C]

1931. prot_P36060_exchange
   => prot_P36060  (cytoplasm)
   Genes: MCR1 [YKL150W]

1932. NADH-cytochrome b5 reductase 1 (EC 1.6.2.2) (Microsomal cytochrome b reductase) (P35) (No2) (r_4197No2)
   pmet_r_4197 [mitochondrion] + 2.5253e-07 prot_P36060 [cytoplasm] => H+ [mitochondrion] + NAD [mitochondrion] + 2 Ferrocytochrome b5 [mitochondrion]
   Genes: MCR1 [YKL150W]

1933. NADH-cytochrome b5 reductase 1 (EC 1.6.2.2) (Microsomal cytochrome b reductase) (P35) (reversible) (arm) (arm_r_4197_REV)
   H+ + NAD + 2 Ferrocytochrome b5 => pmet_r_4197_REV  (mitochondrion)
   Genes: CBR1 [YIL043C] or MCR1 [YKL150W] or PGA3 [YML125C]

1934. NADH-cytochrome b5 reductase 1 (EC 1.6.2.2) (Microsomal cytochrome b reductase) (P35) (reversible) (No1) (r_4197_REVNo1)
   9.2593e-07 prot_P38626 [cytoplasm] + pmet_r_4197_REV [mitochondrion] => NADH [mitochondrion] + 2 Ferricytochrome b5 [mitochondrion]
   Genes: CBR1 [YIL043C]

1935. NADH-cytochrome b5 reductase 1 (EC 1.6.2.2) (Microsomal cytochrome b reductase) (P35) (arm) (arm_r_4197)
   NADH + 2 Ferricytochrome b5 => pmet_r_4197  (mitochondrion)
   Genes: CBR1 [YIL043C] or MCR1 [YKL150W] or PGA3 [YML125C]

1936. NADH-cytochrome b5 reductase 1 (EC 1.6.2.2) (Microsomal cytochrome b reductase) (P35) (No1) (r_4197No1)
   2.5253e-07 prot_P38626 [cytoplasm] + pmet_r_4197 [mitochondrion] => H+ [mitochondrion] + NAD [mitochondrion] + 2 Ferrocytochrome b5 [mitochondrion]
   Genes: CBR1 [YIL043C]

1937. NADH-cytochrome b5 reductase 1 (EC 1.6.2.2) (Microsomal cytochrome b reductase) (P35) (No3) (r_4197No3)
   2.5253e-07 prot_Q12746 [cytoplasm] + pmet_r_4197 [mitochondrion] => H+ [mitochondrion] + NAD [mitochondrion] + 2 Ferrocytochrome b5 [mitochondrion]
   Genes: PGA3 [YML125C]

1938. NADH-cytochrome b5 reductase 1 (EC 1.6.2.2) (Microsomal cytochrome b reductase) (P35) (reversible) (No2) (r_4197_REVNo2)
   9.2593e-07 prot_P36060 [cytoplasm] + pmet_r_4197_REV [mitochondrion] => NADH [mitochondrion] + 2 Ferricytochrome b5 [mitochondrion]
   Genes: MCR1 [YKL150W]

1939. NADH-cytochrome b5 reductase 1 (EC 1.6.2.2) (Microsomal cytochrome b reductase) (P35) (reversible) (No3) (r_4197_REVNo3)
   9.2593e-07 prot_Q12746 [cytoplasm] + pmet_r_4197_REV [mitochondrion] => NADH [mitochondrion] + 2 Ferricytochrome b5 [mitochondrion]
   Genes: PGA3 [YML125C]

1940. prot_P36076_exchange
   => prot_P36076  (cytoplasm)
   Genes: CAB3 [YKL088W]

1941. prot_P36088_exchange
   => prot_P36088  (cytoplasm)
   Genes: YKL069W

1942. prot_P36107_exchange
   => prot_P36107  (cytoplasm)
   Genes: AUR1 [YKL004W]

1943. IPC synthase (PI (1-16:0, 2-16:1) ceramide-1 (C24)) (No1) (r_3428No1)
   ceramide-1 (C24) [Golgi] + 1-phosphatidyl-1D-myo-inositol (1-16:0, 2-16:1) [Golgi membrane] + 2.8144e-07 prot_P36107 [cytoplasm] + 2.8144e-07 prot_Q06346 [cytoplasm] => inositol-P-ceramide A (C24) [Golgi] + diglyceride (1-16:0, 2-16:1) [Golgi membrane]
   Genes: KEI1 [YDR367W] and AUR1 [YKL004W]

1944. inositol-P-ceramide A (C24) [Golgi] SLIME rxn (r_1453)
   inositol-P-ceramide A (C24) [Golgi] => 0.894264 inositol-P-ceramide backbone [Golgi] + 0.284483 C18:0 chain [cytoplasm] + 0.368644 C24:0 chain [cytoplasm]
   Note: NOTES: pseudo-reaction part of the SLIMEr formalism (PR #112); units in mg/gDWh

1945. inositol-P-ceramide transport (r_4053)
   inositol-P-ceramide backbone [Golgi] => inositol-P-ceramide backbone [cytoplasm]
   Note: NOTES: pseudo-reaction part of the SLIMEr formalism (PR #112); units in mg/gDWh

1946. IPC transport (r_1851)
   inositol-P-ceramide A (C24) [Golgi] => inositol-P-ceramide A (C24) [endoplasmic reticulum]

1947. IPC transport (reversible) (r_1851_REV)
   inositol-P-ceramide A (C24) [endoplasmic reticulum] => inositol-P-ceramide A (C24) [Golgi]

1948. IPC synthase (PI (1-16:1, 2-16:1) ceramide-1 (C24)) (No1) (r_3429No1)
   ceramide-1 (C24) [Golgi] + 1-phosphatidyl-1D-myo-inositol (1-16:1, 2-16:1) [Golgi membrane] + 2.8144e-07 prot_P36107 [cytoplasm] + 2.8144e-07 prot_Q06346 [cytoplasm] => inositol-P-ceramide A (C24) [Golgi] + diglyceride (1-16:1, 2-16:1) [Golgi membrane]
   Genes: KEI1 [YDR367W] and AUR1 [YKL004W]

1949. IPC synthase (PI (1-18:0, 2-16:1) ceramide-1 (C24)) (No1) (r_3430No1)
   ceramide-1 (C24) [Golgi] + 1-phosphatidyl-1D-myo-inositol (1-18:0, 2-16:1) [Golgi membrane] + 2.8144e-07 prot_P36107 [cytoplasm] + 2.8144e-07 prot_Q06346 [cytoplasm] => inositol-P-ceramide A (C24) [Golgi] + diglyceride (1-18:0, 2-16:1) [Golgi membrane]
   Genes: KEI1 [YDR367W] and AUR1 [YKL004W]

1950. IPC synthase (PI (1-18:1, 2-16:1) ceramide-1 (C24)) (No1) (r_3431No1)
   ceramide-1 (C24) [Golgi] + 1-phosphatidyl-1D-myo-inositol (1-18:1, 2-16:1) [Golgi membrane] + 2.8144e-07 prot_P36107 [cytoplasm] + 2.8144e-07 prot_Q06346 [cytoplasm] => inositol-P-ceramide A (C24) [Golgi] + diglyceride (1-18:1, 2-16:1) [Golgi membrane]
   Genes: KEI1 [YDR367W] and AUR1 [YKL004W]

1951. IPC synthase (PI (1-16:0, 2-18:1) ceramide-1 (C24)) (No1) (r_3432No1)
   ceramide-1 (C24) [Golgi] + 1-phosphatidyl-1D-myo-inositol (1-16:0, 2-18:1) [Golgi membrane] + 2.8144e-07 prot_P36107 [cytoplasm] + 2.8144e-07 prot_Q06346 [cytoplasm] => inositol-P-ceramide A (C24) [Golgi] + diglyceride (1-16:0, 2-18:1) [Golgi membrane]
   Genes: KEI1 [YDR367W] and AUR1 [YKL004W]

1952. IPC synthase (PI (1-16:1, 2-18:1) ceramide-1 (C24)) (No1) (r_3433No1)
   ceramide-1 (C24) [Golgi] + 1-phosphatidyl-1D-myo-inositol (1-16:1, 2-18:1) [Golgi membrane] + 2.8144e-07 prot_P36107 [cytoplasm] + 2.8144e-07 prot_Q06346 [cytoplasm] => inositol-P-ceramide A (C24) [Golgi] + diglyceride (1-16:1, 2-18:1) [Golgi membrane]
   Genes: KEI1 [YDR367W] and AUR1 [YKL004W]

1953. IPC synthase (PI (1-18:0, 2-18:1) ceramide-1 (C24)) (No1) (r_3434No1)
   ceramide-1 (C24) [Golgi] + 1-phosphatidyl-1D-myo-inositol (1-18:0, 2-18:1) [Golgi membrane] + 2.8144e-07 prot_P36107 [cytoplasm] + 2.8144e-07 prot_Q06346 [cytoplasm] => inositol-P-ceramide A (C24) [Golgi] + diglyceride (1-18:0, 2-18:1) [Golgi membrane]
   Genes: KEI1 [YDR367W] and AUR1 [YKL004W]

1954. IPC synthase (PI (1-18:1, 2-18:1) ceramide-1 (C24)) (No1) (r_3435No1)
   ceramide-1 (C24) [Golgi] + 1-phosphatidyl-1D-myo-inositol (1-18:1, 2-18:1) [Golgi membrane] + 2.8144e-07 prot_P36107 [cytoplasm] + 2.8144e-07 prot_Q06346 [cytoplasm] => inositol-P-ceramide A (C24) [Golgi] + diglyceride (1-18:1, 2-18:1) [Golgi membrane]
   Genes: KEI1 [YDR367W] and AUR1 [YKL004W]

1955. IPC synthase (PI (1-16:0, 2-16:1) ceramide-1 (C26)) (No1) (r_3436No1)
   ceramide-1 (C26) [Golgi] + 1-phosphatidyl-1D-myo-inositol (1-16:0, 2-16:1) [Golgi membrane] + 2.8144e-07 prot_P36107 [cytoplasm] + 2.8144e-07 prot_Q06346 [cytoplasm] => inositol-P-ceramide A (C26) [Golgi] + diglyceride (1-16:0, 2-16:1) [Golgi membrane]
   Genes: KEI1 [YDR367W] and AUR1 [YKL004W]

1956. inositol-P-ceramide A (C26) [Golgi] SLIME rxn (r_1454)
   inositol-P-ceramide A (C26) [Golgi] => 0.922318 inositol-P-ceramide backbone [Golgi] + 0.284483 C18:0 chain [cytoplasm] + 0.396698 C26:0 chain [cytoplasm]
   Note: NOTES: pseudo-reaction part of the SLIMEr formalism (PR #112); units in mg/gDWh

1957. IPC transport (r_1856)
   inositol-P-ceramide A (C26) [Golgi] => inositol-P-ceramide A (C26) [endoplasmic reticulum]

1958. IPC transport (reversible) (r_1856_REV)
   inositol-P-ceramide A (C26) [endoplasmic reticulum] => inositol-P-ceramide A (C26) [Golgi]

1959. IPC synthase (PI (1-16:1, 2-16:1) ceramide-1 (C26)) (No1) (r_3437No1)
   ceramide-1 (C26) [Golgi] + 1-phosphatidyl-1D-myo-inositol (1-16:1, 2-16:1) [Golgi membrane] + 2.8144e-07 prot_P36107 [cytoplasm] + 2.8144e-07 prot_Q06346 [cytoplasm] => inositol-P-ceramide A (C26) [Golgi] + diglyceride (1-16:1, 2-16:1) [Golgi membrane]
   Genes: KEI1 [YDR367W] and AUR1 [YKL004W]

1960. IPC synthase (PI (1-18:0, 2-16:1) ceramide-1 (C26)) (No1) (r_3438No1)
   ceramide-1 (C26) [Golgi] + 1-phosphatidyl-1D-myo-inositol (1-18:0, 2-16:1) [Golgi membrane] + 2.8144e-07 prot_P36107 [cytoplasm] + 2.8144e-07 prot_Q06346 [cytoplasm] => inositol-P-ceramide A (C26) [Golgi] + diglyceride (1-18:0, 2-16:1) [Golgi membrane]
   Genes: KEI1 [YDR367W] and AUR1 [YKL004W]

1961. IPC synthase (PI (1-18:1, 2-16:1) ceramide-1 (C26)) (No1) (r_3439No1)
   ceramide-1 (C26) [Golgi] + 1-phosphatidyl-1D-myo-inositol (1-18:1, 2-16:1) [Golgi membrane] + 2.8144e-07 prot_P36107 [cytoplasm] + 2.8144e-07 prot_Q06346 [cytoplasm] => inositol-P-ceramide A (C26) [Golgi] + diglyceride (1-18:1, 2-16:1) [Golgi membrane]
   Genes: KEI1 [YDR367W] and AUR1 [YKL004W]

1962. IPC synthase (PI (1-16:0, 2-18:1) ceramide-1 (C26)) (No1) (r_3440No1)
   ceramide-1 (C26) [Golgi] + 1-phosphatidyl-1D-myo-inositol (1-16:0, 2-18:1) [Golgi membrane] + 2.8144e-07 prot_P36107 [cytoplasm] + 2.8144e-07 prot_Q06346 [cytoplasm] => inositol-P-ceramide A (C26) [Golgi] + diglyceride (1-16:0, 2-18:1) [Golgi membrane]
   Genes: KEI1 [YDR367W] and AUR1 [YKL004W]

1963. IPC synthase (PI (1-16:1, 2-18:1) ceramide-1 (C26)) (No1) (r_3441No1)
   ceramide-1 (C26) [Golgi] + 1-phosphatidyl-1D-myo-inositol (1-16:1, 2-18:1) [Golgi membrane] + 2.8144e-07 prot_P36107 [cytoplasm] + 2.8144e-07 prot_Q06346 [cytoplasm] => inositol-P-ceramide A (C26) [Golgi] + diglyceride (1-16:1, 2-18:1) [Golgi membrane]
   Genes: KEI1 [YDR367W] and AUR1 [YKL004W]

1964. IPC synthase (PI (1-18:0, 2-18:1) ceramide-1 (C26)) (No1) (r_3442No1)
   ceramide-1 (C26) [Golgi] + 1-phosphatidyl-1D-myo-inositol (1-18:0, 2-18:1) [Golgi membrane] + 2.8144e-07 prot_P36107 [cytoplasm] + 2.8144e-07 prot_Q06346 [cytoplasm] => inositol-P-ceramide A (C26) [Golgi] + diglyceride (1-18:0, 2-18:1) [Golgi membrane]
   Genes: KEI1 [YDR367W] and AUR1 [YKL004W]

1965. IPC synthase (PI (1-18:1, 2-18:1) ceramide-1 (C26)) (No1) (r_3443No1)
   ceramide-1 (C26) [Golgi] + 1-phosphatidyl-1D-myo-inositol (1-18:1, 2-18:1) [Golgi membrane] + 2.8144e-07 prot_P36107 [cytoplasm] + 2.8144e-07 prot_Q06346 [cytoplasm] => inositol-P-ceramide A (C26) [Golgi] + diglyceride (1-18:1, 2-18:1) [Golgi membrane]
   Genes: KEI1 [YDR367W] and AUR1 [YKL004W]

1966. IPC synthase (PI (1-16:0, 2-16:1) ceramide-2' (C24)) (No1) (r_3444No1)
   ceramide-2' (C24) [Golgi] + 1-phosphatidyl-1D-myo-inositol (1-16:0, 2-16:1) [Golgi membrane] + 2.8144e-07 prot_P36107 [cytoplasm] + 2.8144e-07 prot_Q06346 [cytoplasm] => inositol-P-ceramide B' (C24) [Golgi] + diglyceride (1-16:0, 2-16:1) [Golgi membrane]
   Genes: KEI1 [YDR367W] and AUR1 [YKL004W]

1967. inositol-P-ceramide B' (C24) [Golgi] SLIME rxn (r_1449)
   inositol-P-ceramide B' (C24) [Golgi] => 0.910264 inositol-P-ceramide backbone [Golgi] + 0.284483 C18:0 chain [cytoplasm] + 0.368644 C24:0 chain [cytoplasm]
   Note: NOTES: pseudo-reaction part of the SLIMEr formalism (PR #112); units in mg/gDWh

1968. IPC transport (r_1853)
   inositol-P-ceramide B' (C24) [Golgi] => inositol-P-ceramide B' (C24) [endoplasmic reticulum]

1969. IPC transport (reversible) (r_1853_REV)
   inositol-P-ceramide B' (C24) [endoplasmic reticulum] => inositol-P-ceramide B' (C24) [Golgi]

1970. IPC synthase (PI (1-16:1, 2-16:1) ceramide-2' (C24)) (No1) (r_3445No1)
   ceramide-2' (C24) [Golgi] + 1-phosphatidyl-1D-myo-inositol (1-16:1, 2-16:1) [Golgi membrane] + 2.8144e-07 prot_P36107 [cytoplasm] + 2.8144e-07 prot_Q06346 [cytoplasm] => inositol-P-ceramide B' (C24) [Golgi] + diglyceride (1-16:1, 2-16:1) [Golgi membrane]
   Genes: KEI1 [YDR367W] and AUR1 [YKL004W]

1971. IPC synthase (PI (1-18:0, 2-16:1) ceramide-2' (C24)) (No1) (r_3446No1)
   ceramide-2' (C24) [Golgi] + 1-phosphatidyl-1D-myo-inositol (1-18:0, 2-16:1) [Golgi membrane] + 2.8144e-07 prot_P36107 [cytoplasm] + 2.8144e-07 prot_Q06346 [cytoplasm] => inositol-P-ceramide B' (C24) [Golgi] + diglyceride (1-18:0, 2-16:1) [Golgi membrane]
   Genes: KEI1 [YDR367W] and AUR1 [YKL004W]

1972. IPC synthase (PI (1-18:1, 2-16:1) ceramide-2' (C24)) (No1) (r_3447No1)
   ceramide-2' (C24) [Golgi] + 1-phosphatidyl-1D-myo-inositol (1-18:1, 2-16:1) [Golgi membrane] + 2.8144e-07 prot_P36107 [cytoplasm] + 2.8144e-07 prot_Q06346 [cytoplasm] => inositol-P-ceramide B' (C24) [Golgi] + diglyceride (1-18:1, 2-16:1) [Golgi membrane]
   Genes: KEI1 [YDR367W] and AUR1 [YKL004W]

1973. IPC synthase (PI (1-16:0, 2-18:1) ceramide-2' (C24)) (No1) (r_3448No1)
   ceramide-2' (C24) [Golgi] + 1-phosphatidyl-1D-myo-inositol (1-16:0, 2-18:1) [Golgi membrane] + 2.8144e-07 prot_P36107 [cytoplasm] + 2.8144e-07 prot_Q06346 [cytoplasm] => inositol-P-ceramide B' (C24) [Golgi] + diglyceride (1-16:0, 2-18:1) [Golgi membrane]
   Genes: KEI1 [YDR367W] and AUR1 [YKL004W]

1974. IPC synthase (PI (1-16:1, 2-18:1) ceramide-2' (C24)) (No1) (r_3449No1)
   ceramide-2' (C24) [Golgi] + 1-phosphatidyl-1D-myo-inositol (1-16:1, 2-18:1) [Golgi membrane] + 2.8144e-07 prot_P36107 [cytoplasm] + 2.8144e-07 prot_Q06346 [cytoplasm] => inositol-P-ceramide B' (C24) [Golgi] + diglyceride (1-16:1, 2-18:1) [Golgi membrane]
   Genes: KEI1 [YDR367W] and AUR1 [YKL004W]

1975. IPC synthase (PI (1-18:0, 2-18:1) ceramide-2' (C24)) (No1) (r_3450No1)
   ceramide-2' (C24) [Golgi] + 1-phosphatidyl-1D-myo-inositol (1-18:0, 2-18:1) [Golgi membrane] + 2.8144e-07 prot_P36107 [cytoplasm] + 2.8144e-07 prot_Q06346 [cytoplasm] => inositol-P-ceramide B' (C24) [Golgi] + diglyceride (1-18:0, 2-18:1) [Golgi membrane]
   Genes: KEI1 [YDR367W] and AUR1 [YKL004W]

1976. IPC synthase (PI (1-18:1, 2-18:1) ceramide-2' (C24)) (No1) (r_3451No1)
   ceramide-2' (C24) [Golgi] + 1-phosphatidyl-1D-myo-inositol (1-18:1, 2-18:1) [Golgi membrane] + 2.8144e-07 prot_P36107 [cytoplasm] + 2.8144e-07 prot_Q06346 [cytoplasm] => inositol-P-ceramide B' (C24) [Golgi] + diglyceride (1-18:1, 2-18:1) [Golgi membrane]
   Genes: KEI1 [YDR367W] and AUR1 [YKL004W]